One subsystem of EMBL GEMs Microbacterium ginsengisoli DSM 18659, a genome-scale metabolic model of Microbacterium ginsengisoli DSM 18659: 3 reactions and 2 genes.
The model file names no subsystems; reactions are grouped by the subsystem or pathway that their identifiers have in BiGG, VMH, KEGG or MetaCyc, so a group may be only a fragment of its pathway.

- H2O + Alpha,alpha'-Trehalose 6-phosphate => D-Fructose + D-Glucose 6-phosphate in the cytosol. Beta-fructofuranosidase, no gene assigned.
- H2O + Maltose => 2 D-Glucose in the cytosol. Alpha glucosidase (EC 3.2.1.20), encoded by RR49_RS10245 [WP_045247983_1].
- Maltose + Phosphate => D-Glucose + Beta D Glucose 1 phosphate in the cytosol. Maltose phosphorylase (EC 2.4.1.8), encoded by RR49_RS02210 [WP_045246318_1].

Subsystem: Starch and sucrose metabolism